Organism: Mus musculus (translated from human by orthology)

Regulation collected from pathway and interaction resources:
Ar (Androgen receptor) regulates transcription of [this gene product] [HTRIdb; PMID 20610535]

Target: Rrp15
Identifier: Q9CYX7
Protein name: RRP15-like protein